Organism: Mycobacterium aquaticum. Proteins placed by automatic annotation (unreviewed entries).

Sub-pathway: L-leucine from 3-methyl-2-oxobutanoate
Step 1 of 4: 2-isopropylmalate synthase (EC 2.3.3.13). Genes: leuA (BST13_16380, A0A1X0AXF5), leuA (BST13_04585, A0A1X0B9N0)
  3-methyl-2-oxobutanoate + acetyl-CoA + H2O = (2S)-2-isopropylmalate + CoA + H(+) [RHEA:21524]
Step 2 of 4: 3-isopropylmalate dehydratase (EC 4.2.1.33). Genes: BST13_21225 (A0A1X0AS11), leuD (BST13_07425, A0A1X0B5R8), leuC (BST13_07420, A0A1X0B667)
  (2R,3S)-3-isopropylmalate = (2S)-2-isopropylmalate [RHEA:32287]
Step 3 of 4: 3-isopropylmalate dehydrogenase (EC 1.1.1.85). Genes: leuB (BST13_07350, A0A1X0B5Q7)
  (2R,3S)-3-isopropylmalate + NAD(+) = 4-methyl-2-oxopentanoate + CO2 + NADH [RHEA:32271]
Step 4 of 4: branched-chain-amino-acid transaminase (EC 2.6.1.42). Genes: BST13_37465 (A0A1W9ZUZ5), BST13_14240 (A0A1X0B078)
  L-isoleucine + 2-oxoglutarate = (S)-3-methyl-2-oxopentanoate + L-glutamate [RHEA:24801]
  L-leucine + 2-oxoglutarate = 4-methyl-2-oxopentanoate + L-glutamate [RHEA:18321]
  L-valine + 2-oxoglutarate = 3-methyl-2-oxobutanoate + L-glutamate [RHEA:24813]

Pathway: L-leucine biosynthesis (amino-acid biosynthesis) in Mycobacterium aquaticum.
